MapMan bin: Carbohydrate metabolism > plastidial glycolysis > phosphoglycerate mutase
Species: Coffea canephora
Database: MapMan bin assignment (PLAZA 5.0)
Identifier: 3.12.6
Parent bin: Carbohydrate metabolism > plastidial glycolysis

Genes assigned to this bin (2):
- Cc07_g15470
- Cc10_g07520
